Pathway: Calcium signaling pathway - Pleurodeles waltl (Iberian ribbed newt)
KEGG pathway pwl04020
Organism: Pleurodeles waltl (Iberian ribbed newt) (Eukaryotes > Animals > Amphibians > Caudata)
The steps and any description are KEGG's general ones. This genome's genes are matched to them by orthology.
Class: Environmental Information Processing > Signal transduction

Ca2+ that enters the cell from the outside is a principal source of signal Ca2+. Entry of Ca2+ is driven by the presence of a large electrochemical gradient across the plasma membrane. Cells use this external source of signal Ca2+ by activating various entry channels with widely different properties. The voltage-operated channels (VOCs) are found in excitable cells and generate the rapid Ca2+ fluxes that control fast cellular processes. There are many other Ca2+-entry channels, such as the receptor-operated channels (ROCs), for example the NMDA (N-methyl-D-aspartate) receptors (NMDARs) that respond to glutamate. There also are second-messenger-operated channels (SMOCs) and store-operated channels (SOCs). The other principal source of Ca2+ for signalling is the internal stores that are located primarily in the endoplasmic/sarcoplasmic reticulum (ER/SR), in which inositol-1,4,5-trisphosphate receptors (IP3Rs) or ryanodine receptors (RYRs) regulate the release of Ca2+. The principal activator of these channels is Ca2+ itself and this process of Ca2+-induced Ca2+ release is central to the mechanism of Ca2+ signalling. Various second messengers or modulators also control the release of Ca2+. IP3, which is generated by pathways using different isoforms of phospholipase C (PLCbeta, delta, epsilon, gamma and zeta), regulates the IP3Rs. Cyclic ADP-ribose (cADPR) releases Ca2+ via RYRs. Nicotinic acid adenine dinucleotide phosphate (NAADP) may activate a distinct Ca2+ release mechanism on separate acidic Ca2+ stores. Ca2+ release via the NAADP-sensitive mechanism may also feedback onto either RYRs or IP3Rs. cADPR and NAADP are generated by CD38. This enzyme might be sensitive to the cellular metabolism, as ATP and NADH inhibit it. The influx of Ca2+ from the environment or release from internal stores causes a very rapid and dramatic increase in cytoplasmic calcium concentration, which has been widely exploited for signal transduction. Some proteins, such as troponin C (TnC) involved in muscle contraction, directly bind to and sense Ca2+. However, in other cases Ca2+ is sensed through intermediate calcium sensors such as calmodulin (CALM).

Interactions and regulation (reference wiring, genes placed by orthology)
SLC8A2 group (SLC8A2, SLC8A3, SLC8A1, 138259924 [SLC8A]) is linked to Sodium cation and Calcium cation (relation type not given).
Calcium cation is linked to PLCD1/PLCD4/PLCD3 and MCU (relation type not given).
PLCD1/PLCD4/PLCD3 is linked to ITPR1/ITPR2/ITPR3 via D-myo-Inositol 1,4,5-trisphosphate.
PLCD1/PLCD4/PLCD3 is linked to PRKCA/PRKCB/PRKCG via Diacylglycerol.
ITPR1/ITPR2/ITPR3 is linked to Calcium cation (relation type not given).
PRKCA/PRKCB/PRKCG is linked to Calcium cation (relation type not given).
CHRM1 group (CHRM1, CHRM3, CHRM5, ADRB1, ADRB2, ADRB3, DRD1, HRH2, HTR4, HTR5A, HTR7, ADORA2A, ADORA2B, DRD5, 138250114 [HRH2], 138256860 [HTR4], 138284970 [HTR5], 138250270 [HTR7], 138246848 [ADORA2A], 138304377 [ADORA2B], 138302067 [DRD5]) activates GNAS/GNAL/138260177 [GNAS].
GNAS/GNAL/138260177 [GNAS] activates ADCY1 group (ADCY1, ADCY2, ADCY3, ADCY4, ADCY7, ADCY8, ADCY9).
ADCY1 group is linked to PRKACB/138292875 [PKA] via 3',5'-Cyclic AMP.
PRKACB/138292875 [PKA] inhibits PLN by phosphorylation.
PLN inhibits ATP2A2/ATP2A1/ATP2A3.
ATP2A2/ATP2A1/ATP2A3 is linked to Calcium cation (relation type not given).
ATP2B2 group (ATP2B2, ATP2B3, ATP2B1, ATP2B4) is linked to Calcium cation (relation type not given).
STIM1/STIM2 activates ORAI2/ORAI3/138266284 [ORAI1].
ORAI2/ORAI3/138266284 [ORAI1] is linked to Calcium cation (relation type not given).
SLN/138248615 [SLN] inhibits ATP2A2/ATP2A1/ATP2A3.
The complex of VDAC1/VDAC2 + PPIF/138266665 [PPIF] + SLC25A4/SLC25A5/138250109 [SLC25A4S] is linked to Calcium cation (relation type not given).
TNNC1/TNNC2 is linked to Calcium cation (relation type not given).
CACNA1C group (CACNA1C, CACNA1D, CACNA1F, CACNA1S) is linked to Calcium cation (relation type not given).
CACNA1C group activates RYR1/RYR2/RYR3.
RYR1/RYR2/RYR3 is linked to Calcium cation (relation type not given).
CACNA1A/CACNA1B/CACNA1E is linked to Calcium cation (relation type not given).
CACNA1G/CACNA1H/CACNA1I is linked to Calcium cation (relation type not given).
GRIN1 group (GRIN1, GRIN2A, GRIN2B, GRIN2C, GRIN2D, GRIN3A, GRIN3B, P2RX2, P2RX3, P2RX4, P2RX5, P2RX7) is linked to Calcium cation (relation type not given).
PHKG2 group (PHKG2, PHKG1, PHKA2, PHKA1, PHKB) binds CALM1 group (CALM1, CALML4, CALM2, 138259431 [CALM], 138260810 [CALM], 138296079 [CALM]).
CALM1 group activates MYLK3 group (MYLK3, MYLK4, MYLK, MYLK2, 138301517 [MYLK]), PDE1C/PDE1B and ADCY1/ADCY3/ADCY8.
CALM1 group is linked to Calcium cation (relation type not given).
CALM1 group binds NOS1/NOS2/NOS3.
PPP3CC group (PPP3CC, PPP3CA, PPP3CB, PPP3R1) binds CALM1 group.
PPP3CC group activates NFATC1 group (NFATC1, NFATC2, NFATC3, NFATC4) by dephosphorylation.
CAMK1 group (CAMK1, CAMK1D, CAMK1G, CAMK2A, CAMK2B, CAMK2D, CAMK4) binds CALM1 group.
EGF group (EGF, TGFA, PDGFA, PDGFB, PDGFD, PDGFC, FGF1, FGF2, FGF18, FGF9, FGF16, FGF17, FGF22, FGF10, FGF3, FGF4, FGF7, FGF6, FGF20, FGF8, FGF19, FGF23, VEGFB, VEGFA, VEGFD, VEGFC, NGF, HGF, MST1, GDNF, 138302123 [TGFA], 138284004 [FGF], 138301510 [FGF], 138247399 [FGF21], 138245698 [VEGFC_D]) activates EGFR group (EGFR, ERBB2, ERBB3, ERBB4, PDGFRA, PDGFRB, FGFR1, FGFR3, FGFR4, FLT1, FLT4, KDR, NTRK1, NTRK2, NTRK3, MET, MST1R, RET, 138261579 [FLT1]).
EGFR group activates PLCG1/PLCG2/138282889 [PLCG1].
PLCG1/PLCG2/138282889 [PLCG1] is linked to ITPR1/ITPR2/ITPR3 via D-myo-Inositol 1,4,5-trisphosphate.
PLCG1/PLCG2/138282889 [PLCG1] is linked to PRKCA/PRKCB/PRKCG via Diacylglycerol.
F2R group (F2R, BDKRB2, CHRM1, CHRM2, CHRM3, ADRA1A, ADRA1D, HRH1, HTR2A, HTR2C, HTR2B, AGTR1, GRPR, CCKAR, CCKBR, CXCR4, EDNRA, NTSR1, TACR1, TACR3, AVPR1B, OXTR, LHCGR, PTGER3, PTGFR, TBXA2R, PTAFR, GRM1, GRM5, 138260111 [BDKRB2], 138302212 [ADRA1B], 138288227 [AVPR1A], 138299748 [LTB4R2]) activates GNA11 group (GNA11, GNA15, 138288559 [GNAQ], 138288572 [GNA14]).
GNA11 group activates PLCB3 group (PLCB3, PLCB2, PLCB4, PLCB1).
PLCB3 group is linked to ITPR1/ITPR2/ITPR3 via D-myo-Inositol 1,4,5-trisphosphate.
PLCB3 group is linked to PRKCA/PRKCB/PRKCG via Diacylglycerol.
PLCE1 is linked to ITPR1/ITPR2/ITPR3 via D-myo-Inositol 1,4,5-trisphosphate.
PLCE1 is linked to PRKCA/PRKCB/PRKCG via Diacylglycerol.
PLCE1 is linked to 3',5'-Cyclic AMP (relation type not given).
PLCZ1 is linked to ITPR1/ITPR2/ITPR3 via D-myo-Inositol 1,4,5-trisphosphate.
PLCZ1 is linked to PRKCA/PRKCB/PRKCG via Diacylglycerol.
CASQ1/CASQ2 binds the complex of ASPH + RYR1/RYR2/RYR3.
PTK2B is linked to Calcium cation (relation type not given).
138248718 [CD38] is linked to RYR1/RYR2/RYR3 via Cyclic ADP-ribose.
138248718 [CD38] is linked to ATP and NADH (relation type not given).
138248718 [CD38] is linked to TPCN1/TPCN2 via Nicotinic acid adenine dinucleotide phosphate.
TPCN1/TPCN2 is linked to Calcium cation (relation type not given).
SPHK1/SPHK2 is linked to Sphingosine 1-phosphate (relation type not given).
1-Phosphatidyl-1D-myo-inositol 3,5-bisphosphate is linked to TPCN1/TPCN2 and MCOLN1/MCOLN2 (relation type not given).
MCOLN1/MCOLN2 is linked to Calcium cation (relation type not given).
ITPKC/ITPKA/ITPKB is linked to Calcium cation (relation type not given).

Genes
ASPH (138282544): aspartate beta-hydroxylase [K00476; EC 1.14.11.16]
PHKG2 (138246940): phosphorylase kinase gamma subunit [K00871; EC 2.7.11.19]
PHKG1 (138286526): phosphorylase kinase gamma subunit [K00871; EC 2.7.11.19]
MYLK3 (138267571): myosin-light-chain kinase [K00907; EC 2.7.11.18]
MYLK4 (138268336): myosin-light-chain kinase [K00907; EC 2.7.11.18]
MYLK (138285110): myosin-light-chain kinase [K00907; EC 2.7.11.18]
138301517: myosin-light-chain kinase [K00907; EC 2.7.11.18]
MYLK2 (138303866): myosin-light-chain kinase [K00907; EC 2.7.11.18]
ITPKC (138260025): 1D-myo-inositol-triphosphate 3-kinase [K00911; EC 2.7.1.127]
ITPKA (138260367): 1D-myo-inositol-triphosphate 3-kinase [K00911; EC 2.7.1.127]
ITPKB (138295466): 1D-myo-inositol-triphosphate 3-kinase [K00911; EC 2.7.1.127]
138282889: phosphatidylinositol phospholipase C, gamma-1 [K01116; EC 3.1.4.11]
PLCG1 (138304075): phosphatidylinositol phospholipase C, gamma-1 [K01116; EC 3.1.4.11]
138248718: ADP-ribosyl cyclase 1 [K01242; EC 3.2.2.6, 2.4.99.20]
138259431: calmodulin-1-like [K02183]
CALM1 (138260061): (RefSeq) calmodulin-1 [K02183]
138260810: calmodulin-1-like [K02183]
CALML4 (138284273): (RefSeq) calmodulin-like protein 4 isoform X1 [K02183]
CALM2 (138295628): (RefSeq) calmodulin-2 isoform X1 [K02183]
138296079: calmodulin-1-like [K02183]
NGF (138300084): nerve growth factor, beta [K02582]
PRKCA (138245885): classical protein kinase C alpha type [K02677; EC 2.7.11.13]
NTRK1 (138268328): neurotrophic tyrosine kinase receptor type 1 [K03176; EC 2.7.10.1]
F2R (138284601): coagulation factor II (thrombin) receptor [K03914]
BDKRB2 (138260110): bradykinin receptor B2 [K03916]
138260111: bradykinin receptor B2 [K03916]
CHRM1 (138259997): muscarinic acetylcholine receptor M1 [K04129]
CHRM2 (138287501): muscarinic acetylcholine receptor M2 [K04130]
CHRM3 (138295842): muscarinic acetylcholine receptor M3 [K04131]
CHRM5 (138260467): muscarinic acetylcholine receptor M5 [K04133]
ADRA1A (138265949): adrenergic receptor alpha-1A [K04135]
138302212: adrenergic receptor alpha-1B [K04136]
ADRA1D (138250162): adrenergic receptor alpha-1D [K04137]
ADRB1 (138300237): adrenergic receptor beta-1 [K04141]
ADRB2 (138304506): adrenergic receptor beta-2 [K04142]
ADRB3 (138265592): adrenergic receptor beta-3 [K04143]
DRD1 (138304528): dopamine receptor D1 [K04144]
HRH1 (138258604): histamine receptor H1 [K04149]
138250114: histamine receptor H2 [K04150]
HRH2 (138304480): histamine receptor H2 [K04150]
HTR2A (138250467): 5-hydroxytryptamine receptor 2 [K04157]
HTR2C (138258809): 5-hydroxytryptamine receptor 2 [K04157]
HTR2B (138265257): 5-hydroxytryptamine receptor 2 [K04157]
138256860: 5-hydroxytryptamine receptor 4 [K04160]
HTR4 (138304488): 5-hydroxytryptamine receptor 4 [K04160]
HTR5A (138261780): 5-hydroxytryptamine receptor 5 [K04161]
138284970: 5-hydroxytryptamine receptor 5 [K04161]
138250270: 5-hydroxytryptamine receptor 7 [K04163]
HTR7 (138300466): 5-hydroxytryptamine receptor 7 [K04163]
AGTR1 (138265571): angiotensin II receptor type 1 [K04166]
GRPR (138249164): gastrin-releasing peptide receptor [K04169]
CXCR4 (138285312): C-X-C chemokine receptor type 4 [K04189]
CCKAR (138248021): cholecystokinin A receptor [K04194]
CCKBR (138249692): cholecystokinin A receptor [K04194]
EDNRA (138303079): endothelin receptor type A [K04197]
NTSR1 (138303781): neurotensin receptor 1 [K04211]
TACR1 (138265922): tachykinin receptor 1 [K04222]
TACR3 (138301217): tachykinin receptor 3 [K04224]
138288227: arginine vasopressin receptor 1A [K04226]
AVPR1B (138301970): arginine vasopressin receptor 1B [K04227]
OXTR (138258976): oxytocin receptor [K04229]
LHCGR (138297024): lutropin-choriogonadotropic hormone receptor [K04248]
PTGER3 (138293297): prostaglandin E receptor 3 [K04260]
PTGFR (138293163): prostaglandin F receptor [K04262]
TBXA2R (138267895): thromboxane A2 receptor [K04264]
138246848: adenosine receptor A2a [K04266]
ADORA2A (138266375): adenosine receptor A2a [K04266]
ADORA2B (138285846): adenosine receptor A2b [K04267]
138304377: adenosine receptor A2b [K04267]
PTAFR (138285329): platelet-activating factor receptor [K04279]
138299748: leukotriene B4 receptor 2 [K04297]
CACNA1A (138292060): voltage-dependent calcium channel P/Q type alpha-1A [K04344]
138292875: cAMP-dependent protein kinase catalytic subunit alpha isoform X1 [K04345; EC 2.7.11.11]
PRKACB (138293153): (RefSeq) cAMP-dependent protein kinase catalytic subunit beta isoform X1 [K04345; EC 2.7.11.11]
PPP3CC (138265887): serine/threonine-protein phosphatase 2B catalytic subunit [K04348; EC 3.1.3.16]
PPP3CA (138290040): serine/threonine-protein phosphatase 2B catalytic subunit [K04348; EC 3.1.3.16]
PPP3CB (138300735): serine/threonine-protein phosphatase 2B catalytic subunit [K04348; EC 3.1.3.16]
EGF (138290466): epidermal growth factor [K04357]
FGF18 (138245601): fibroblast growth factor [K04358]
FGF9 (138248573): fibroblast growth factor [K04358]
FGF16 (138261728): fibroblast growth factor [K04358]
FGF17 (138265871): fibroblast growth factor [K04358]
FGF22 (138268299): fibroblast growth factor [K04358]
FGF10 (138283609): fibroblast growth factor [K04358]
FGF3 (138283795): fibroblast growth factor [K04358]
FGF4 (138283796): fibroblast growth factor [K04358]
138284004: fibroblast growth factor [K04358]
FGF7 (138284088): fibroblast growth factor [K04358]
FGF6 (138287716): fibroblast growth factor [K04358]
FGF20 (138295906): fibroblast growth factor [K04358]
FGF8 (138300330): fibroblast growth factor [K04358]
138301510: fibroblast growth factor [K04358]
PDGFA (138261151): platelet-derived growth factor subunit A [K04359]
NTRK2 (138288240): neurotrophic tyrosine kinase receptor type 2 [K04360; EC 2.7.10.1]
EGFR (138261925): epidermal growth factor receptor [K04361; EC 2.7.10.1]
FGFR1 (138265881): fibroblast growth factor receptor 1 [K04362; EC 2.7.10.1]
PDGFRA (138246516): platelet-derived growth factor receptor alpha [K04363; EC 2.7.10.1]
NFATC1 (138282360): nuclear factor of activated T-cells, cytoplasmic 1 [K04446]
CAMK2A (138245703): calcium/calmodulin-dependent protein kinase (CaM kinase) II [K04515; EC 2.7.11.17]
CAMK2B (138266010): calcium/calmodulin-dependent protein kinase (CaM kinase) II [K04515; EC 2.7.11.17]
CAMK2D (138301439): calcium/calmodulin-dependent protein kinase (CaM kinase) II [K04515; EC 2.7.11.17]
GRM1 (138296230): metabotropic glutamate receptor 1 [K04603]
GRM5 (138249847): metabotropic glutamate receptor 5 [K04604]
138260177: guanine nucleotide-binding protein G(s) subunit alpha-like [K04632]
GNAS (138303898): (RefSeq) guanine nucleotide-binding protein G(s) subunit alpha isoform X1 [K04632]
GNAL (138282340): (RefSeq) guanine nucleotide-binding protein G(olf) subunit alpha isoform X1 [K04633]
138288559: guanine nucleotide-binding protein G(q) subunit alpha [K04634]
GNA11 (138267964): (RefSeq) guanine nucleotide-binding protein subunit alpha-11 [K04635]
138288572: guanine nucleotide-binding protein subunit alpha-14 [K04636]
GNA15 (138267644): (RefSeq) guanine nucleotide-binding protein subunit alpha-15 [K04637]
SPHK1 (138246046): sphingosine kinase [K04718; EC 2.7.1.91]
SPHK2 (138246236): sphingosine kinase [K04718; EC 2.7.1.91]
CACNA1B (138301233): voltage-dependent calcium channel N type alpha-1B [K04849]
CACNA1C (138287556): voltage-dependent calcium channel L type alpha-1C [K04850]
CACNA1D (138259031): voltage-dependent calcium channel L type alpha-1D [K04851]
CACNA1E (138293912): voltage-dependent calcium channel R type alpha-1E [K04852]
CACNA1F (138260870): voltage-dependent calcium channel L type alpha-1F [K04853]
CACNA1G (138245956): voltage-dependent calcium channel T type alpha-1G [K04854]
CACNA1H (138261303): voltage-dependent calcium channel T type alpha-1H [K04855]
CACNA1I (138292587): voltage-dependent calcium channel T type alpha-1I [K04856]
CACNA1S (138300049): voltage-dependent calcium channel L type alpha-1S [K04857]
ITPR1 (138258987): inositol 1,4,5-triphosphate receptor type 1 [K04958]
ITPR2 (138287783): inositol 1,4,5-triphosphate receptor type 2 [K04959]
ITPR3 (138300031): inositol 1,4,5-triphosphate receptor type 3 [K04960]
RYR1 (138259340): ryanodine receptor 1 [K04961]
RYR2 (138295839): (RefSeq) ryanodine receptor 2 [K04962]
RYR3 (138260470): ryanodine receptor 3 [K04963]
MCOLN1 (138292843): mucolipin 1 [K04992]
MCOLN2 (138293196): mucolipin 2 [K04993]
ERBB2 (138299279): receptor tyrosine-protein kinase erbB-2 [K05083; EC 2.7.10.1]
ERBB3 (138292165): receptor tyrosine-protein kinase erbB-3 [K05084; EC 2.7.10.1]
ERBB4 (138285559): receptor tyrosine-protein kinase erbB-4 [K05085; EC 2.7.10.1]
PDGFRB (138245700): platelet-derived growth factor receptor beta [K05089; EC 2.7.10.1]
FGFR3 (138249785): fibroblast growth factor receptor 3 [K05094; EC 2.7.10.1]
FGFR4 (138304455): fibroblast growth factor receptor 4 [K05095; EC 2.7.10.1]
FLT1 (138248541): FMS-like tyrosine kinase 1 [K05096; EC 2.7.10.1]
138261579: FMS-like tyrosine kinase 1 [K05096; EC 2.7.10.1]
FLT4 (138245695): FMS-like tyrosine kinase 4 [K05097; EC 2.7.10.1]
KDR (138246493): kinase insert domain protein receptor [K05098; EC 2.7.10.1]
MET (138287911): proto-oncogene tyrosine-protein kinase Met [K05099; EC 2.7.10.1]
MST1R (138259237): macrophage-stimulating 1 receptor [K05100; EC 2.7.10.1]
NTRK3 (138284208): neurotrophic tyrosine kinase, receptor type 3 [K05101; EC 2.7.10.1]
RET (138300603): proto-oncogene tyrosine-protein kinase Ret [K05126; EC 2.7.10.1]
GRIN1 (138301145): glutamate receptor ionotropic, NMDA 1 [K05208]
GRIN2A (138261457): glutamate receptor ionotropic, NMDA 2A [K05209]
GRIN2B (138292559): glutamate receptor ionotropic, NMDA 2B [K05210]
GRIN2C (138245974): glutamate receptor ionotropic, NMDA 2C [K05211]
GRIN2D (138246257): glutamate receptor ionotropic, NMDA 2D [K05212]
GRIN3A (138300453): glutamate receptor ionotropic, NMDA 3A [K05213]
GRIN3B (138268317): glutamate receptor ionotropic, NMDA 3B [K05214]
P2RX2 (138266177): P2X purinoceptor 2 [K05216]
P2RX3 (138293716): P2X purinoceptor 3 [K05217]
P2RX4 (138266278): P2X purinoceptor 4 [K05218]
P2RX5 (138285861): P2X purinoceptor 5 [K05219]
P2RX7 (138266277): P2X purinoceptor 7 [K05220]
VEGFB (138259392): vascular endothelial growth factor A [K05448]
VEGFA (138296838): vascular endothelial growth factor A [K05448]
138245698: vascular endothelial growth factor C/D [K05449]
VEGFD (138250261): vascular endothelial growth factor C/D [K05449]
VEGFC (138304538): vascular endothelial growth factor C/D [K05449]
PDGFD (138248627): platelet derived growth factor C/D [K05450]
PDGFC (138303766): platelet derived growth factor C/D [K05450]
GDNF (138283209): glial cell derived neurotrophic factor [K05452]
HGF (138287819): hepatocyte growth factor [K05460]
DRD5 (138296041): dopamine receptor D5 [K05840]
138302067: dopamine receptor D5 [K05840]
SLC8A2 (138259638): solute carrier family 8 (sodium/calcium exchanger) [K05849]
138259924: solute carrier family 8 (sodium/calcium exchanger) [K05849]
SLC8A3 (138260382): solute carrier family 8 (sodium/calcium exchanger) [K05849]
SLC8A1 (138296165): solute carrier family 8 (sodium/calcium exchanger) [K05849]
ATP2B2 (138259146): P-type Ca2+ transporter type 2B [K05850; EC 7.2.2.10]
ATP2B3 (138260903): P-type Ca2+ transporter type 2B [K05850; EC 7.2.2.10]
ATP2B1 (138287873): P-type Ca2+ transporter type 2B [K05850; EC 7.2.2.10]
ATP2B4 (138299843): P-type Ca2+ transporter type 2B [K05850; EC 7.2.2.10]
PLN (138296335): phospholamban [K05852]
ATP2A2 (138266273): P-type Ca2+ transporter type 2A [K05853; EC 7.2.2.10]
ATP2A1 (138281251): P-type Ca2+ transporter type 2A [K05853; EC 7.2.2.10]
ATP2A3 (138286429): P-type Ca2+ transporter type 2A [K05853; EC 7.2.2.10]
PLCD1 (138261739): phosphatidylinositol phospholipase C, delta [K05857; EC 3.1.4.11]
PLCD4 (138286776): phosphatidylinositol phospholipase C, delta [K05857; EC 3.1.4.11]
PLCD3 (138299574): phosphatidylinositol phospholipase C, delta [K05857; EC 3.1.4.11]
PLCB3 (138259923): phosphatidylinositol phospholipase C, beta [K05858; EC 3.1.4.11]
PLCB2 (138260267): phosphatidylinositol phospholipase C, beta [K05858; EC 3.1.4.11]
PLCB4 (138295690): phosphatidylinositol phospholipase C, beta [K05858; EC 3.1.4.11]
PLCB1 (138295692): phosphatidylinositol phospholipase C, beta [K05858; EC 3.1.4.11]
PLCG2 (138267586): phosphatidylinositol phospholipase C, gamma-2 [K05859; EC 3.1.4.11]
PLCE1 (138300452): phosphatidylinositol phospholipase C, epsilon [K05860; EC 3.1.4.11]
PLCZ1 (138287156): phosphatidylinositol phospholipase C, zeta [K05861; EC 3.1.4.11]
VDAC1 (138245532): voltage-dependent anion channel protein 1 [K05862]
SLC25A4 (138245740): solute carrier family 25 (mitochondrial adenine nucleotide translocator), member 4/5/6/31 [K05863]
138250109: solute carrier family 25 (mitochondrial adenine nucleotide translocator), member 4/5/6/31 [K05863]
SLC25A5 (138262415): solute carrier family 25 (mitochondrial adenine nucleotide translocator), member 4/5/6/31 [K05863]
TNNC1 (138258825): troponin C, slow skeletal and cardiac muscles [K05865]
CAMK4 (138285933): calcium/calmodulin-dependent protein kinase IV [K05869; EC 2.7.11.17]
PTK2B (138295437): focal adhesion kinase 2 [K05871; EC 2.7.10.2]
PPP3R1 (138295767): serine/threonine-protein phosphatase 2B regulatory subunit [K06268]
PHKA2 (138250288): phosphorylase kinase alpha/beta subunit [K07190]
PHKA1 (138262104): phosphorylase kinase alpha/beta subunit [K07190]
PHKB (138267549): phosphorylase kinase alpha/beta subunit [K07190]
ADCY1 (138267331): adenylate cyclase 1 [K08041; EC 4.6.1.1]
ADCY2 (138282322): adenylate cyclase 2 [K08042; EC 4.6.1.1]
ADCY3 (138295446): adenylate cyclase 3 [K08043; EC 4.6.1.1]
ADCY4 (138299754): adenylate cyclase 4 [K08044; EC 4.6.1.1]
ADCY7 (138266833): adenylate cyclase 7 [K08047; EC 4.6.1.1]
ADCY8 (138282826): adenylate cyclase 8 [K08048; EC 4.6.1.1]
ADCY9 (138261482): adenylate cyclase 9 [K08049; EC 4.6.1.1]
TGFA (138265969): transforming growth factor, alpha [K08774]
138302123: transforming growth factor, alpha [K08774]
CAMK1 (138258856): calcium/calmodulin-dependent protein kinase I [K08794; EC 2.7.11.17]
CAMK1D (138287808): calcium/calmodulin-dependent protein kinase I [K08794; EC 2.7.11.17]
CAMK1G (138299915): calcium/calmodulin-dependent protein kinase I [K08794; EC 2.7.11.17]
138266665: peptidyl-prolyl isomerase F (cyclophilin D) [K09565; EC 5.2.1.8]
PPIF (138300594): peptidyl-prolyl isomerase F (cyclophilin D) [K09565; EC 5.2.1.8]
TNNC2 (138303929): troponin C, skeletal muscle [K12042]
NOS1 (138266108): nitric-oxide synthase, brain [K13240; EC 1.14.13.39]
NOS2 (138286572): nitric-oxide synthase, inducible [K13241; EC 1.14.13.39]
NOS3 (138261632): nitric-oxide synthase, endothelial [K13242; EC 1.14.13.39]
PDE1C (138266422): calcium/calmodulin-dependent 3',5'-cyclic nucleotide phosphodiesterase [K13755; EC 3.1.4.17]
PDE1B (138292435): calcium/calmodulin-dependent 3',5'-cyclic nucleotide phosphodiesterase [K13755; EC 3.1.4.17]
TPCN2 (138283801): two pore calcium channel protein 2 [K14077]
VDAC2 (138300912): voltage-dependent anion channel protein 2 [K15040]
138266284: calcium release-activated calcium channel protein 1 [K16056]
ORAI2 (138286565): calcium release-activated calcium channel protein 2 [K16057]
ORAI3 (138304258): calcium release-activated calcium channel protein 2 [K16057]
STIM1 (138249707): stromal interaction molecule 1 [K16059]
TPCN1 (138266131): two pore calcium channel protein 1 [K16896]
NFATC2 (138304001): nuclear factor of activated T-cells, cytoplasmic 2 [K17332]
NFATC3 (138267344): nuclear factor of activated T-cells, cytoplasmic 3 [K17333]
NFATC4 (138299752): nuclear factor of activated T-cells, cytoplasmic 4 [K17334]
PDGFB (138292599): platelet-derived growth factor subunit B [K17386]
STIM2 (138247988): stromal interaction molecule 2 [K18196]
FGF1 (138304549): fibroblast growth factor 1 [K18496]
FGF2 (138301959): fibroblast growth factor 2 [K18497]
PRKCB (138261074): classical protein kinase C beta type [K19662; EC 2.7.11.13]
PRKCG (138246251): classical protein kinase C gamma type [K19663; EC 2.7.11.13]
MCU (138300711): calcium uniporter protein, mitochondrial [K20858]
FGF23 (138287715): fibroblast growth factor 23 [K22428]
138247399: fibroblast growth factor 21 [K22429]
FGF19 (138285958): fibroblast growth factor 19 [K22603]
SLN (138248614): sarcolipin [K22642]
138248615: sarcolipin [K22642]
MST1 (138259257): (RefSeq) hepatocyte growth factor-like protein isoform X1 [K23441]
CASQ2 (138248949): calsequestrin 2 [K23445]
CASQ1 (138268392): calsequestrin 1 [K23468]
